Pathway: Penicillin and cephalosporin biosynthesis - Rossellomorea marisflavi
KEGG pathway rmf00311
Organism: Rossellomorea marisflavi (Prokaryotes > Bacteria > Bacilli > Rossellomorea)
The steps and any description are KEGG's general ones. This genome's genes are matched to them by orthology.
Class: Metabolism > Biosynthesis of other secondary metabolites

Penicillins (Penams) and cephalosporins (cephems) are beta-lactam antibiotics containing 6-aminopenicillanate (6-APA) and 7-aminocephalosporanate (7-ACA) nuclei, respectively. 6-APA and 7-ACA are key intermediates for a variety of semisynthetic penicillin and cephalosporin derivatives. Penicillins are produced only by fungi, while cephalosporins (including cephamycins) are produced by fungi and bacteria. Both antibiotics are synthesized from L-2-aminoadipate, L-cysteine and L-valine through a common pathway. It starts with the condensation of these three amino acids by the non-ribosomal peptide synthetase to form the tripeptide delta-(L-2-aminoadipyl)-L-cysteinyl-D-valine (ACV). The linear ACV tripeptide is then converted to bicyclic isopenicillin N by isopenicillin N synthase, in which the beta-lactam ring is formed. Isopenicillin N is the branch point of penicillin and cephalosporin pathways.

Reactions
Penicillin => 6-Aminopenicillanate. Penicillin + H2O <=> Carboxylate + 6-Aminopenicillanate (R02170, EC 3.5.1.11). Catalysed by penicillin G amidase: D5E69_10685.
Penicillin => Penicilloic acid. Penicillin + H2O <=> Penicilloic acid (R06363, EC 3.5.2.6). Catalysed by beta-lactamase class A: bla (D5E69_04470), D5E69_11435.
